L-methionine biosynthesis via salvage pathway in Marinomonas spartinae

Class: Amino-acid biosynthesis. Proteins placed by automatic annotation (unreviewed entries).

Sub-pathway: S-methyl-5-thio-alpha-D-ribose 1-phosphate from S-methyl-5'-thioadenosine (hydrolase route)
Step 1 of 2: adenosylhomocysteine nucleosidase (EC 3.2.2.9); methylthioadenosine nucleosidase (EC 3.2.2.16). Genes: mtnN (MSP8886_00007, A0A1A8T136)
  S-methyl-5'-thioadenosine + H2O = 5-(methylsulfanyl)-D-ribose + adenine [RHEA:13617]
  5'-deoxyadenosine + H2O = 5-deoxy-D-ribose + adenine [RHEA:29859]
  S-adenosyl-L-homocysteine + H2O = S-(5-deoxy-D-ribos-5-yl)-L-homocysteine + adenine [RHEA:17805]
